# alpha-Linolenic acid metabolism - Gloeophyllum trabeum
KEGG pathway gtr00592
Organism: Gloeophyllum trabeum (Eukaryotes > Fungi > Basidiomycetes > Agaricomycetes)
Projected from a reference pathway through KEGG orthologs, so not all of it need apply to this organism.
Class: Metabolism > Lipid metabolism

Reactions
* OPC8-CoA => trans-2-Enoyl-OPC8-CoA. OPC8-CoA + FAD <=> trans-2-Enoyl-OPC8-CoA + FADH2 (R07888, EC 1.3.3.6). Catalysed by acyl-CoA oxidase: GLOTRDRAFT_39102, GLOTRDRAFT_76220.
* 3-Oxo-OPC8-CoA => OPC6-CoA. OPC6-CoA + Acetyl-CoA <=> CoA + 3-Oxo-OPC8-CoA (R07891, EC 2.3.1.16). Catalysed by acetyl-CoA acyltransferase 1: GLOTRDRAFT_102492, GLOTRDRAFT_108985, GLOTRDRAFT_115882.
* OPC6-CoA => trans-2-Enoyl-OPC6-CoA. OPC6-CoA + FAD <=> trans-2-Enoyl-OPC6-CoA + FADH2 (R07892, EC 1.3.3.6). Catalysed by acyl-CoA oxidase: GLOTRDRAFT_39102, GLOTRDRAFT_76220.
* 3-Oxo-OPC6-CoA => OPC4-CoA. OPC4-CoA + Acetyl-CoA <=> CoA + 3-Oxo-OPC6-CoA (R07895, EC 2.3.1.16). Catalysed by acetyl-CoA acyltransferase 1: GLOTRDRAFT_102492, GLOTRDRAFT_108985, GLOTRDRAFT_115882.
* OPC4-CoA => trans-2-Enoyl-OPC4-CoA. OPC4-CoA + FAD <=> trans-2-Enoyl-OPC4-CoA + FADH2 (R07896, EC 1.3.3.6). Catalysed by acyl-CoA oxidase: GLOTRDRAFT_39102, GLOTRDRAFT_76220.
* 3-Oxo-OPC4-CoA => (+)-7-Isojasmonic acid CoA. (+)-7-Isojasmonic acid CoA + Acetyl-CoA <=> CoA + 3-Oxo-OPC4-CoA (R07899, EC 2.3.1.16). Catalysed by acetyl-CoA acyltransferase 1: GLOTRDRAFT_102492, GLOTRDRAFT_108985, GLOTRDRAFT_115882.
